L-leucine biosynthesis in Flagellimonas pacifica

Class: Amino-acid biosynthesis. Proteins placed by automatic annotation (unreviewed entries).

Sub-pathway: L-leucine from 3-methyl-2-oxobutanoate
Step 2 of 4: 3-isopropylmalate dehydratase (EC 4.2.1.33). Genes: leuC (SAMN06265377_1911, A0A285MSC8), SAMN06265377_1912 (A0A285MSE6)
  (2R,3S)-3-isopropylmalate = (2S)-2-isopropylmalate [RHEA:32287]
Step 3 of 4: 3-isopropylmalate dehydrogenase (EC 1.1.1.85). Genes: leuB (SAMN06265377_2540, A0A285MU61), leuB (SAMN06265377_1914, A0A285MU75)
  (2R,3S)-3-isopropylmalate + NAD(+) = 4-methyl-2-oxopentanoate + CO2 + NADH [RHEA:32271]
Step 4 of 4: branched-chain-amino-acid transaminase (EC 2.6.1.42). Genes: SAMN06265377_2027 (A0A285MUI2)
  L-isoleucine + 2-oxoglutarate = (S)-3-methyl-2-oxopentanoate + L-glutamate [RHEA:24801]
  L-leucine + 2-oxoglutarate = 4-methyl-2-oxopentanoate + L-glutamate [RHEA:18321]
  L-valine + 2-oxoglutarate = 3-methyl-2-oxobutanoate + L-glutamate [RHEA:24813]
